Target: A6ICI5
Organism: Rattus norvegicus (translated from human by orthology)
Evidence: text mining, prediction, high-throughput screens or automatic expansion of pathway diagrams; not curated as such by hand
Identifier: A6ICI5

Text-mined or predicted regulation:
1. Transcription factors without a cited paper, each regulates transcription of A6ICI5: Batf [ENCODE-proximal]; Mbd2 [ReMap, DoRothEA confidence D]